Organism: Lacticaseibacillus saniviri JCM 17471 = DSM 24301. Proteins placed by automatic annotation (unreviewed entries).

Sub-pathway: D-ribose 5-phosphate from beta-D-ribopyranose
Step 1 of 2: D-ribose pyranase (EC 5.4.99.62). Genes: rbsD (IV56_GL001694, A0A0R2MWK6)
  beta-D-ribopyranose = beta-D-ribofuranose [RHEA:25432]
Step 2 of 2: ribokinase (EC 2.7.1.15). Genes: rbsK (IV56_GL001690, A0A0R2MRH3)
  D-ribose + ATP = D-ribose 5-phosphate + ADP + H(+) [RHEA:13697]

Pathway: D-ribose degradation (carbohydrate metabolism) in Lacticaseibacillus saniviri JCM 17471 = DSM 24301.
